Phospholipid metabolism in Apaloderma vittatum

Class: Lipid metabolism. Proteins placed by automatic annotation (unreviewed entries).

Other members. Genes: N311_12835 (A0A091MW81), N311_11480 (A0A091NBM4), N311_02058 (A0A091NN87), N311_06382 (A0A091NUB4)
